Organism: Arabidopsis thaliana
Source: MapMan bin assignment (MapMan store resource 532)

Genes assigned to this bin (1):
- LQY1 (DnaJ/Hsp40 cysteine-rich domain superfamily protein)

MapMan bin: Photosynthesis > photophosphorylation > photosystem II > repair and reassembly cycle > assembly factor (LQY1)
Identifier: 1.1.1.4.9
Parent bin: Photosynthesis > photophosphorylation > photosystem II > repair and reassembly cycle
